D-gluconate degradation in Boletus reticuloceps

Class: Carbohydrate acid metabolism. Proteins placed by automatic annotation (unreviewed entries).

Member: gluconokinase (EC 2.7.1.12). Genes: JVT61DRAFT_13890 (A0A8I2YU61)
  D-gluconate + ATP = 6-phospho-D-gluconate + ADP + H(+) [RHEA:19433]
